Clusters of the STRING functional association network
Organism: Streptomyces cellulosae

Mixed, incl. N,N-dimethylaniline monooxygenase activity, and SMP-30/Gluconolactonase/LRE-like region: GCA_000721105_00766; GCA_000721105_00767; GCA_000721105_00768; GCA_000721105_00769; GCA_000721105_00770; GCA_000721105_01652; GCA_000721105_01653; GCA_000721105_01654; GCA_000721105_03141; GCA_000721105_03142; GCA_000721105_03143; GCA_000721105_03144; GCA_000721105_03145; GCA_000721105_04698; GCA_000721105_08939
Mixed, incl. N,N-dimethylaniline monooxygenase activity, and Alpha/beta hydrolase fold: GCA_000721105_00766; GCA_000721105_00767; GCA_000721105_00768; GCA_000721105_00769; GCA_000721105_00770; GCA_000721105_03141; GCA_000721105_03142; GCA_000721105_03143; GCA_000721105_03144; GCA_000721105_03145
Mixed, incl. Methylglyoxal catabolic process, and Alpha/beta hydrolase fold: GCA_000721105_00766; GCA_000721105_00767; GCA_000721105_00768; GCA_000721105_00769; GCA_000721105_00770
Mixed, incl. N,N-dimethylaniline monooxygenase activity, and Helix_turn_helix, mercury resistance: GCA_000721105_03141; GCA_000721105_03142; GCA_000721105_03143; GCA_000721105_03144; GCA_000721105_03145
Mixed, incl. N,N-dimethylaniline monooxygenase activity, and SMP-30/Gluconolactonase/LRE-like region: GCA_000721105_01652; GCA_000721105_01653; GCA_000721105_01654; GCA_000721105_04698; GCA_000721105_08939
Mixed, incl. Zinc-binding dehydrogenase, and YjbR: GCA_000721105_00843; GCA_000721105_01053; GCA_000721105_01449; GCA_000721105_01450; GCA_000721105_01453; GCA_000721105_01457; GCA_000721105_01459; GCA_000721105_01583; GCA_000721105_01730; GCA_000721105_02932; GCA_000721105_02933; GCA_000721105_03275; GCA_000721105_04725; GCA_000721105_04726; GCA_000721105_04727; GCA_000721105_04730; GCA_000721105_05427; GCA_000721105_05429; GCA_000721105_05430; GCA_000721105_05431; GCA_000721105_05590; GCA_000721105_05591; GCA_000721105_06112; GCA_000721105_06114; GCA_000721105_06120; GCA_000721105_06121; GCA_000721105_06491; GCA_000721105_06526; GCA_000721105_06527; GCA_000721105_06528; GCA_000721105_06529; GCA_000721105_06924; GCA_000721105_06925; GCA_000721105_07462; GCA_000721105_08025; GCA_000721105_08623; GCA_000721105_08625; GCA_000721105_08626; GCA_000721105_09048
Mixed, incl. Zinc-binding dehydrogenase, and Phosphotransferase enzyme family: GCA_000721105_00843; GCA_000721105_01053; GCA_000721105_01583; GCA_000721105_01730; GCA_000721105_02932; GCA_000721105_02933; GCA_000721105_03275; GCA_000721105_04725; GCA_000721105_04726; GCA_000721105_04727; GCA_000721105_04730; GCA_000721105_05590; GCA_000721105_05591; GCA_000721105_06491; GCA_000721105_06526; GCA_000721105_06527; GCA_000721105_06528; GCA_000721105_06529; GCA_000721105_06924; GCA_000721105_06925; GCA_000721105_07462; GCA_000721105_08025; GCA_000721105_08623; GCA_000721105_08625; GCA_000721105_08626; GCA_000721105_09048
Zinc-binding dehydrogenase, and Pentapeptide repeats (8 copies): GCA_000721105_00843; GCA_000721105_01053; GCA_000721105_01583; GCA_000721105_01730; GCA_000721105_03275; GCA_000721105_04725; GCA_000721105_04726; GCA_000721105_04727; GCA_000721105_06491; GCA_000721105_06924; GCA_000721105_06925; GCA_000721105_07462; GCA_000721105_08025; GCA_000721105_08623; GCA_000721105_08625; GCA_000721105_08626; GCA_000721105_09048
Zinc-binding dehydrogenase: GCA_000721105_00843; GCA_000721105_01053; GCA_000721105_01583; GCA_000721105_01730; GCA_000721105_03275; GCA_000721105_06491; GCA_000721105_06924; GCA_000721105_06925; GCA_000721105_07462; GCA_000721105_08025; GCA_000721105_09048
Zinc-binding dehydrogenase: GCA_000721105_00843; GCA_000721105_06491; GCA_000721105_06924; GCA_000721105_06925; GCA_000721105_09048
Phosphotransferase enzyme family, and Acetyltransferase (GNAT) domain: GCA_000721105_02932; GCA_000721105_02933; GCA_000721105_04730; GCA_000721105_05590; GCA_000721105_05591
Mixed, incl. 3-hydroxyacyl-CoA dehydratase activity, and Enoyl-(Acyl carrier protein) reductase: GCA_000721105_01453; GCA_000721105_06112; GCA_000721105_06114; GCA_000721105_06120; GCA_000721105_06121
Mixed, incl. Aldehyde dehydrogenase family, and Glutamate metabolic process: GCA_000721105_00058; GCA_000721105_00605; GCA_000721105_00625; GCA_000721105_00679; GCA_000721105_00683; GCA_000721105_00684; GCA_000721105_00695; GCA_000721105_00709; GCA_000721105_00799; GCA_000721105_00908; GCA_000721105_00956; GCA_000721105_00989; GCA_000721105_01002; GCA_000721105_01019; GCA_000721105_01168; GCA_000721105_01458; GCA_000721105_02625; GCA_000721105_02628; GCA_000721105_02636; GCA_000721105_02645; GCA_000721105_02763; GCA_000721105_02764; GCA_000721105_02919; GCA_000721105_03674; GCA_000721105_04053; GCA_000721105_04083; GCA_000721105_04093; GCA_000721105_04214; GCA_000721105_04263; GCA_000721105_05077; GCA_000721105_05362; GCA_000721105_05377; GCA_000721105_05378; GCA_000721105_05379; GCA_000721105_05689; GCA_000721105_05691; GCA_000721105_06270; GCA_000721105_06420; GCA_000721105_06572; GCA_000721105_06574; GCA_000721105_07245; GCA_000721105_07354; GCA_000721105_07622; GCA_000721105_07623; GCA_000721105_08411; GCA_000721105_08412; GCA_000721105_08413; GCA_000721105_08414; GCA_000721105_08704
Mixed, incl. Aldehyde dehydrogenase family, and Glutamate metabolic process: GCA_000721105_00058; GCA_000721105_00605; GCA_000721105_00625; GCA_000721105_00679; GCA_000721105_00683; GCA_000721105_00684; GCA_000721105_00695; GCA_000721105_00709; GCA_000721105_00799; GCA_000721105_00908; GCA_000721105_00956; GCA_000721105_00989; GCA_000721105_01019; GCA_000721105_01168; GCA_000721105_01458; GCA_000721105_02625; GCA_000721105_02628; GCA_000721105_02763; GCA_000721105_02764; GCA_000721105_02919; GCA_000721105_03674; GCA_000721105_04053; GCA_000721105_04083; GCA_000721105_04093; GCA_000721105_04263; GCA_000721105_05077; GCA_000721105_05362; GCA_000721105_05377; GCA_000721105_05378; GCA_000721105_05379; GCA_000721105_05689; GCA_000721105_05691; GCA_000721105_06270; GCA_000721105_06420; GCA_000721105_07245; GCA_000721105_07354; GCA_000721105_07622; GCA_000721105_07623; GCA_000721105_08411; GCA_000721105_08412; GCA_000721105_08413; GCA_000721105_08414; GCA_000721105_08704
Aldehyde dehydrogenase family, and Gamma-aminobutyric acid metabolic process: GCA_000721105_00605; GCA_000721105_00625; GCA_000721105_00683; GCA_000721105_00684; GCA_000721105_00709; GCA_000721105_00908; GCA_000721105_00956; GCA_000721105_00989; GCA_000721105_01019; GCA_000721105_01168; GCA_000721105_01458; GCA_000721105_02625; GCA_000721105_02628; GCA_000721105_02919; GCA_000721105_03674; GCA_000721105_04263; GCA_000721105_05077; GCA_000721105_05362; GCA_000721105_05377; GCA_000721105_05378; GCA_000721105_05379; GCA_000721105_07245
Gamma-aminobutyric acid metabolic process, and Aldehyde dehydrogenase family: GCA_000721105_00605; GCA_000721105_00625; GCA_000721105_00683; GCA_000721105_00684; GCA_000721105_01019; GCA_000721105_01458; GCA_000721105_02628; GCA_000721105_02919; GCA_000721105_04263; GCA_000721105_05362; GCA_000721105_05377; GCA_000721105_05378; GCA_000721105_05379; GCA_000721105_07245
Gamma-aminobutyric acid metabolic process, and Aldehyde dehydrogenase family: GCA_000721105_00605; GCA_000721105_01019; GCA_000721105_01458; GCA_000721105_02628; GCA_000721105_04263
Mixed, incl. Gamma-aminobutyric acid metabolic process, and adenosylmethionine-8-amino-7-oxononanoate transaminase activity: GCA_000721105_00683; GCA_000721105_00684; GCA_000721105_02919; GCA_000721105_05362; GCA_000721105_07245
NAD-binding of NADP-dependent 3-hydroxyisobutyrate dehydrogenase, and Acyl-CoA reductase (LuxC): GCA_000721105_00908; GCA_000721105_00956; GCA_000721105_01168; GCA_000721105_03674; GCA_000721105_05077
Mixed, incl. Proline metabolic process, and Glutamate biosynthetic process: GCA_000721105_00058; GCA_000721105_00679; GCA_000721105_00695; GCA_000721105_00799; GCA_000721105_02763; GCA_000721105_02764; GCA_000721105_04053; GCA_000721105_04083; GCA_000721105_04093; GCA_000721105_05689; GCA_000721105_05691; GCA_000721105_06270; GCA_000721105_06420; GCA_000721105_07354; GCA_000721105_07622; GCA_000721105_07623; GCA_000721105_08704
Mixed, incl. Glutamate biosynthetic process, and Glutamine synthetase, beta-Grasp domain: GCA_000721105_00058; GCA_000721105_00679; GCA_000721105_00695; GCA_000721105_04053; GCA_000721105_04083; GCA_000721105_04093; GCA_000721105_05691; GCA_000721105_06270; GCA_000721105_06420; GCA_000721105_07354; GCA_000721105_07622; GCA_000721105_07623
Glutamate synthase activity, and Glutamine synthetase, beta-Grasp domain: GCA_000721105_04083; GCA_000721105_04093; GCA_000721105_06270; GCA_000721105_06420; GCA_000721105_07622; GCA_000721105_07623
Proline metabolic process: GCA_000721105_00799; GCA_000721105_02763; GCA_000721105_02764; GCA_000721105_05689; GCA_000721105_08704
Choline metabolic process, and Aldehyde dehydrogenase family: GCA_000721105_01002; GCA_000721105_02636; GCA_000721105_02645; GCA_000721105_04214; GCA_000721105_06572; GCA_000721105_06574
Mixed, incl. Naphthalene degradation, and Zinc-binding dehydrogenase: GCA_000721105_00795; GCA_000721105_00798; GCA_000721105_01727; GCA_000721105_02409; GCA_000721105_02871; GCA_000721105_03043; GCA_000721105_03665; GCA_000721105_04802; GCA_000721105_04847; GCA_000721105_04854; GCA_000721105_05531; GCA_000721105_05532; GCA_000721105_05977; GCA_000721105_05998; GCA_000721105_06128; GCA_000721105_06129; GCA_000721105_06191; GCA_000721105_06822; GCA_000721105_06946; GCA_000721105_06959; GCA_000721105_07227; GCA_000721105_07922
Mixed, incl. Naphthalene degradation, and Zinc-binding dehydrogenase: GCA_000721105_00795; GCA_000721105_01727; GCA_000721105_02409; GCA_000721105_02871; GCA_000721105_03665; GCA_000721105_04802; GCA_000721105_04847; GCA_000721105_04854; GCA_000721105_05977; GCA_000721105_05998; GCA_000721105_06128; GCA_000721105_06129; GCA_000721105_06191; GCA_000721105_06822; GCA_000721105_06946; GCA_000721105_07227; GCA_000721105_07922
Naphthalene degradation, and Zinc-binding dehydrogenase: GCA_000721105_02409; GCA_000721105_04802; GCA_000721105_04847; GCA_000721105_05977; GCA_000721105_05998; GCA_000721105_06822; GCA_000721105_06946; GCA_000721105_07227
Mostly uncharacterized, incl. GMC oxidoreductase, and Calcium ion binding: GCA_000721105_00130; GCA_000721105_00170; GCA_000721105_00239; GCA_000721105_00652; GCA_000721105_00772; GCA_000721105_00789; GCA_000721105_01268; GCA_000721105_01269; GCA_000721105_01332; GCA_000721105_01770; GCA_000721105_02154; GCA_000721105_02393; GCA_000721105_02523; GCA_000721105_02597; GCA_000721105_02755; GCA_000721105_02825; GCA_000721105_02957; GCA_000721105_03204; GCA_000721105_03295; GCA_000721105_03381; GCA_000721105_03434; GCA_000721105_03850; GCA_000721105_03880; GCA_000721105_04054; GCA_000721105_04103; GCA_000721105_04154; GCA_000721105_04222; GCA_000721105_04262; GCA_000721105_04580; GCA_000721105_04581; GCA_000721105_04693; GCA_000721105_04720; GCA_000721105_04838; GCA_000721105_04935; GCA_000721105_05018; GCA_000721105_05156; GCA_000721105_05178; GCA_000721105_05300; GCA_000721105_05589; GCA_000721105_05891; GCA_000721105_05962; GCA_000721105_06041; GCA_000721105_06234; GCA_000721105_06412; GCA_000721105_06553; GCA_000721105_06585; GCA_000721105_06603; GCA_000721105_06604; GCA_000721105_06871; GCA_000721105_07111; GCA_000721105_07195; GCA_000721105_07212; GCA_000721105_07213; GCA_000721105_07523; GCA_000721105_07571; GCA_000721105_07950; GCA_000721105_08294
Mixed, incl. GMC oxidoreductase, and Calcium ion binding: GCA_000721105_00170; GCA_000721105_00239; GCA_000721105_00772; GCA_000721105_00789; GCA_000721105_01268; GCA_000721105_01269; GCA_000721105_01332; GCA_000721105_02393; GCA_000721105_02825; GCA_000721105_02957; GCA_000721105_03204; GCA_000721105_03295; GCA_000721105_03434; GCA_000721105_03880; GCA_000721105_04054; GCA_000721105_04154; GCA_000721105_04262; GCA_000721105_04580; GCA_000721105_04581; GCA_000721105_04693; GCA_000721105_04720; GCA_000721105_04838; GCA_000721105_05018; GCA_000721105_05156; GCA_000721105_05178; GCA_000721105_05300; GCA_000721105_05589; GCA_000721105_05891; GCA_000721105_05962; GCA_000721105_06041; GCA_000721105_06234; GCA_000721105_06585; GCA_000721105_07111; GCA_000721105_07195; GCA_000721105_07212; GCA_000721105_07213; GCA_000721105_07950; GCA_000721105_08294
Chloroalkane and chloroalkene degradation, and TPQ: GCA_000721105_00795; GCA_000721105_02871; GCA_000721105_03665; GCA_000721105_04854; GCA_000721105_06128; GCA_000721105_06129; GCA_000721105_07922
Mixed, incl. Styrene degradation, and L-ascorbic acid biosynthetic process: GCA_000721105_02433; GCA_000721105_05090; GCA_000721105_05091; GCA_000721105_05092; GCA_000721105_05093; GCA_000721105_06892; GCA_000721105_07697
Mixed, incl. GMC oxidoreductase, and Tetratricopeptide repeat: GCA_000721105_00170; GCA_000721105_00239; GCA_000721105_00772; GCA_000721105_00789; GCA_000721105_01268; GCA_000721105_01269; GCA_000721105_01332; GCA_000721105_02393; GCA_000721105_02825; GCA_000721105_02957; GCA_000721105_03204; GCA_000721105_03295; GCA_000721105_03434; GCA_000721105_03880; GCA_000721105_04054; GCA_000721105_04154; GCA_000721105_04262; GCA_000721105_04693; GCA_000721105_04720; GCA_000721105_04838; GCA_000721105_05300; GCA_000721105_05891; GCA_000721105_05962; GCA_000721105_06041; GCA_000721105_07111; GCA_000721105_07195; GCA_000721105_07212; GCA_000721105_07213; GCA_000721105_07950; GCA_000721105_08294
